Carbohydrate-active enzymes of one genome, by CAZy family (locus or protein name [GenBank protein]).
Glycoside Hydrolases (GH) in 3 proteins; GlycosylTransferases (GT) in 22 proteins; Carbohydrate Esterases (CE) in 1 proteins; Carbohydrate-Binding Modules (CBM) in 1 proteins

GH23
  OH130_04905 [UYU15400.1]
GH23+CBM50
  OH130_05760 [UYU13877.1]
GH73
  OH130_01340 [UYU14785.1]
GT2
  OH130_03380 [UYU15168.1]
  OH130_03310 [UYU15154.1]
GT2+GT2
  OH130_03345 [UYU15161.1]
GT4
  OH130_01800 [UYU14870.1]
  OH130_03340 [UYU15160.1]
  OH130_03385 [UYU15169.1]
  OH130_03375 [UYU15167.1]
  OH130_03395 (PglA) [UYU15171.1]
GT8
  OH130_03335 [UYU15159.1]
GT9
  OH130_03305 (WaaF) [UYU15153.1]
  OH130_03355 (WaaC) [UYU15163.1]
GT19
  OH130_08070 (LpxB) [UYU14311.1]
GT28
  OH130_03925 (MurG) [UYU15266.1]
GT30
  OH130_05530 (WaaA) [UYU13836.1]
GT51
  OH130_08430 (PbpC) [UYU14381.1]
  OH130_06605 [UYU14040.1]
GT66
  OH130_03390 [UYU15170.1]
GT107+GT107
  OH130_01850 [UYU14879.1]
GT119
  OH130_06080 [UYU13941.1]
  OH130_03930 (FtsW) [UYU15267.1]
GTnc
  OH130_01360 [UYU14789.1]
  OH130_02350 (PseG) [UYU14972.1]
CE11
  OH130_08820 (LpxC) [UYU14453.1]

This is Campylobacter coli CC21NB01a.